Threonine biosynthesis in Parviterribacteraceae bacterium J379

Genome GCA_024666565.1 (Actinomycetota); 2 of 3 orthologous groups present.

- ThrB, Homoserine kinase (COG0083; EC 2.7.1.39): LRS13_21830 (UUY03281.1, 283 aa)
- ThrC, Threonine synthase (COG0498; EC 4.2.3.1): LRS13_17815 (UUY02538.1, 422 aa), LRS13_21835 (UUY03282.1, 338 aa)
Not found in this genome: SrkA (COG2334)
